Menaquinone biosynthesis in Phenylobacterium soli

Class: Quinol/quinone metabolism. Proteins placed by automatic annotation (unreviewed entries).

Sub-pathway: menaquinol from 1,4-dihydroxy-2-naphthoate
Step 2 of 2: demethylmenaquinone methyltransferase (EC 2.1.1.163); 2-methoxy-6-polyprenyl-1,4-benzoquinol methylase (EC 2.1.1.201). Genes: ubiE (DJ017_02615, A0A328AJA3)
  a 2-demethylmenaquinol + S-adenosyl-L-methionine = a menaquinol + S-adenosyl-L-homocysteine + H(+) [RHEA:42640]
  a 2-methoxy-6-(all-trans-polyprenyl)benzene-1,4-diol + S-adenosyl-L-methionine = a 5-methoxy-2-methyl-3-(all-trans-polyprenyl)benzene-1,4-diol + S-adenosyl-L-homocysteine + H(+) [RHEA:28286]
